Citric Acid Cycle in Rhizobium rhizogenes NBRC 13257
Subsystem of EMBL GEMs Rhizobium rhizogenes NBRC 13257, a genome-scale metabolic model of Rhizobium rhizogenes NBRC 13257. It holds 11 reactions and 12 genes.
The model file names no subsystems; reactions are grouped by the subsystem or pathway that their identifiers have in BiGG, VMH, KEGG or MetaCyc, so a group may be only a fragment of its pathway.

1. Oxoglutarate dehydrogenase (dihydrolipoamide S-succinyltransferase) (AKGDb), EC 2.3.1.61
   CoA + S Succinyldihydrolipoamide → Succinyl-CoA + Dihydrolipoamide  (cytosol)
   Genes: WP_007690156.1

2. Succinyl-CoA synthetase (ADP-forming) (SUCOAS), EC 6.2.1.5
   ATP + CoA + Succinate ⇌ ADP + Phosphate + Succinyl-CoA  (cytosol)
   Genes: WP_007690166.1 and WP_034521669.1

3. Fumarase (FUM), EC 4.2.1.2
   Fumarate + H2O ⇌ L-Malate  (cytosol)
   Genes: WP_012651639.1 or WP_012651640.1

4. Malate dehydrogenase (MDH), EC 1.1.1.37
   L-Malate + NAD+ ⇌ H+ + NADH + Oxaloacetate  (cytosol)
   Genes: WP_007690171.1

5. Citrate synthase (CS), EC 2.3.3.3
   Acetyl-CoA + H2O + Oxaloacetate → Citrate + CoA + H+  (cytosol)
   Genes: WP_007693439.1 or WP_012651490.1 or WP_012651491.1

6. Aconitase (ACONT), EC 4.2.1.3
   Citrate ⇌ Isocitrate  (cytosol)
   Genes: WP_034521712.1

7. Aconitase (half-reaction B, Isocitrate hydro-lyase) (ACONTb), EC 4.2.1.3
   Cis-Aconitate + H2O ⇌ Isocitrate  (cytosol)
   Genes: WP_034521712.1

8. Isocitrate dehydrogenase (NADP) (ICDHyr), EC 1.1.1.42
   Isocitrate + NADP+ ⇌ 2-Oxoglutarate + CO2 + NADPH  (cytosol)
   Genes: WP_007696360.1

9. Aconitase (half-reaction A, Citrate hydro-lyase) (ACONTa), EC 4.2.1.3
   Citrate ⇌ Cis-Aconitate + H2O  (cytosol)
   Genes: WP_034521712.1

10. Malate dehydrogenase (ubiquinone 8 as acceptor) (MDH2)
   L-Malate + Ubiquinone-8 → Oxaloacetate + Ubiquinol-8  (cytosol)
   Genes: WP_042473963.1

11. Malate dehydrogenase (menaquinone 8 as acceptor) (MDH3)
   L-Malate + Menaquinone 8 → Menaquinol 8 + Oxaloacetate  (cytosol)
   Genes: WP_042473963.1

Genes: WP_034521712.1, WP_007690156.1, WP_007693439.1, WP_012651490.1, WP_012651491.1, WP_012651639.1, WP_012651640.1, WP_007696360.1, WP_007690171.1, WP_042473963.1, WP_007690166.1, WP_034521669.1